Organism: Paracidovorax avenae ATCC 19860, genome GCF_000176855.2 (Betaproteobacteria); 9 of 18 orthologous groups of one pathway present.

- Pgi, Glucose-6-phosphate isomerase (COG0166; EC 5.3.1.9): ACAV_RS04395 (WP_013593368.1, 528 aa)
  alpha-D-glucose 6-phosphate = beta-D-fructose 6-phosphate
- RbsK, 6-phosphofructokinase, ribokinase family (COG0524; EC 2.7.1.11): ACAV_RS03855 (WP_013593266.1, 298 aa), ACAV_RS04440 (WP_013593377.1, 331 aa), ACAV_RS08150 (WP_013594091.1, 321 aa), ACAV_RS20195 (WP_013596435.1, 326 aa)
  beta-D-fructose 6-phosphate + ATP = beta-D-fructose 1,6-bisphosphate + ADP + H(+)
- Fba, Fructose bisphosphate aldolase, class II (COG0191; EC 4.1.2.13): ACAV_RS22355 (WP_013596844.1, 354 aa)
  beta-D-fructose 1,6-bisphosphate = D-glyceraldehyde 3-phosphate + dihydroxyacetone phosphate
- TpiA, Triosephosphate isomerase (COG0149; EC 5.3.1.1): ACAV_RS06260 (WP_013593732.1, 251 aa)
  D-glyceraldehyde 3-phosphate = dihydroxyacetone phosphate
- GapA, Glyceraldehyde-3-phosphate dehydrogenase (COG0057; EC 1.2.1.12): ACAV_RS22465 (WP_013596866.1, 333 aa)
  D-glyceraldehyde 3-phosphate + phosphate + NAD(+) = (2R)-3-phospho-glyceroyl phosphate + NADH + H(+)
- Pgk, 3-phosphoglycerate kinase (COG0126; EC 2.7.2.3): ACAV_RS23005 (WP_013596973.1, 398 aa)
  (2R)-3-phosphoglycerate + ATP = (2R)-3-phospho-glyceroyl phosphate + ADP
- GpmA, Phosphoglycerate mutase, BPG-dependent (COG0588; EC 5.4.2.11): ACAV_RS18660 (WP_013596136.1, 247 aa)
  (2R)-2-phosphoglycerate = (2R)-3-phosphoglycerate
- Eno, Enolase (COG0148; EC 4.2.1.11): ACAV_RS06570 (WP_013593790.1, 428 aa)
  (2R)-2-phosphoglycerate = phosphoenolpyruvate + H2O
- PykF, Pyruvate kinase (COG0469; EC 2.7.1.40): ACAV_RS22380 (WP_013596849.1, 478 aa)
  pyruvate + ATP = phosphoenolpyruvate + ADP + H(+)
Not found in this genome: Glk (COG0837), Hxk (COG5026), OxdD (COG2140), PfkA (COG0205), Pfk2 (COG4809), Fba1 (COG3588), FbaB (COG1830), GpmI (COG0696), ApgM (COG3635)

Pathway or system: Glycolysis.
